L-isoleucine biosynthesis in Agromyces intestinalis

Class: Amino-acid biosynthesis. Proteins placed by automatic annotation (unreviewed entries).

Sub-pathway: L-isoleucine from 2-oxobutanoate
Step 1 of 4: acetolactate synthase (EC 2.2.1.6). Genes: FLP10_15455 (A0A5C1YHH7), ilvN (FLP10_15460, A0A5C1YKS1)
  2 pyruvate + H(+) = (2S)-2-acetolactate + CO2 [RHEA:25249]
Step 2 of 4: ketol-acid reductoisomerase (NADP(+)) (EC 1.1.1.86); ketol-acid reductoisomerase [NAD(P)(+)] (EC 1.1.1.383). Genes: ilvC (FLP10_15465, A0A5C1YJ99)
  (2R)-2,3-dihydroxy-3-methylbutanoate + NADP(+) = (2S)-2-acetolactate + NADPH + H(+) [RHEA:22068]
  (2R,3R)-2,3-dihydroxy-3-methylpentanoate + NADP(+) = (S)-2-ethyl-2-hydroxy-3-oxobutanoate + NADPH + H(+) [RHEA:13493]
Step 3 of 4: dihydroxy-acid dehydratase (EC 4.2.1.9). Genes: ilvD (FLP10_15450, A0A5C1YJF1)
  (2R,3R)-2,3-dihydroxy-3-methylpentanoate = (S)-3-methyl-2-oxopentanoate + H2O [RHEA:27694]
  (2R)-2,3-dihydroxy-3-methylbutanoate = 3-methyl-2-oxobutanoate + H2O [RHEA:24809]
Step 4 of 4: branched-chain-amino-acid transaminase (EC 2.6.1.42). Genes: FLP10_15515 (A0A5C1YJB1)
  L-isoleucine + 2-oxoglutarate = (S)-3-methyl-2-oxopentanoate + L-glutamate [RHEA:24801]
  L-valine + 2-oxoglutarate = 3-methyl-2-oxobutanoate + L-glutamate [RHEA:24813]
  L-leucine + 2-oxoglutarate = 4-methyl-2-oxopentanoate + L-glutamate [RHEA:18321]

Not placed at a step:
Other members. Genes: FLP10_14280 (A0A5C1YK64)
